Pathway: Hormone signaling - Apis mellifera (honey bee)
KEGG pathway ame04081
Organism: Apis mellifera (honey bee) (Eukaryotes > Animals > Insects > Hymenoptera)
Derived from the reference map by orthology, which does not show that the pathway is active here.
Class: Environmental Information Processing > Signaling molecules and interaction

Interactions and regulation (reference wiring, genes placed by orthology)
- Key: -> activation, -| inhibition, => induced expression, =| repressed expression, --- binding, -+- dissociation, ..> indirect effect, -/- lost interaction, ... state change.
- Galphaq group (Galphaq, Gbeta13F, Gbeta5, Ggamma30A) -> Plc21C/408996 [PLCB]/724471 [PLCB]
- Urodilatin -> 724571 [NPR1]/726069 [NPR1]
- 724571 [NPR1]/726069 [NPR1] -> 3',5'-Cyclic GMP
- 3',5'-Cyclic GMP -> for/100576901 [PRKG1]/551714 [PRKG1]
- Crzr/AkhR -> Galphaq group; Galphas group (Galphas, Gbeta13F, Gbeta5, Ggamma30A)
- Galphas group -> Adcy2 group (Adcy2, Ac3, Adcy8, Ac13E, 726514 [ADCY5])
- Adcy2 group -> 3',5'-Cyclic AMP
- 3',5'-Cyclic AMP -> Pka-C1/102653709 [PKA]
- Dh44-R1 -> Galphaq group; Galphai group (Galphai, Galphao, Gbeta13F, Gbeta5, Ggamma30A); Galphas group
- Galphai group -| Adcy2 group
- 724473 [HCRTR2] -> Galphaq group; Galphas group
- Dopamine -> Dop1; Dop2R; the complex of Dop1 + Dop2R
- Dop2R -> Galphai group
- Dop1 -> Galphas group
- Dop1 -> Galphaq group
- Dop1 --- Dop2R
- Galphai group -> Nos
- InR-2/411297 [INSR] -> chico
- chico -> Pi3K92E/Pi3K21B
- beta-Endorphin -> 102655521 [OPRM1]
- 102655521 [OPRM1] -> Galphaq group; Galphai group
- hop -> Stat92E
- ETHR -> Galphas group; Galphaq group
- 410654 [CCKAR] -> Galphaq group; cta group (cta, Gbeta13F, Gbeta5, Ggamma30A)
- cta group -> Rho1
- Mad -> Med
- Src64B -> Pi3K92E/Pi3K21B
- 726535 [PTH1R]/726953 [PTH1R] -> Galphaq group; Galphas group

Genes
- Pi3K92E (551500): phosphatidylinositol 4 [K00922; EC 2.7.1.153]
- Pi3K21B (408577): uncharacterized protein LOC408577 isoform X1 [K02649]
- Dop1 (406111): dopamine receptor, D1 [K04144]
- Dop2R (408995): D2-like dopamine receptor [K04145]
- 410654: cholecystokinin receptor-like [K04194]
- 102655521: G-protein coupled receptor 54 [K04215]
- 724473: orexin receptor type 2-like [K04239]
- Crzr (409042): corazonin receptor [K04280]
- AkhR (551388): adipokinetic hormone receptor [K04280]
- ETHR (724495): growth hormone secretagogue receptor type 1 isoform X1 [K04284]
- 102653709: cAMP-dependent protein kinase catalytic subunit-like [K04345; EC 2.7.11.11]
- Pka-C1 (409791): cAMP-dependent protein kinase catalytic subunit [K04345; EC 2.7.11.11]
- cta (410906): guanine nucleotide-binding protein subunit alpha-12 [K04346]
- hop (726002): tyrosine-protein kinase hopscotch isoform X1 [K04447; EC 2.7.10.2]
- Med (409321): mothers against decapentaplegic homolog 4 isoform X2 [K04501]
- Rho1 (409910): ras-like GTP-binding protein Rho1 isoform X1 [K04513]
- 411297: insulin-like peptide receptor [K04527; EC 2.7.10.1]
- InR-2 (725827): insulin-like receptor-like [K04527; EC 2.7.10.1]
- Galphao (102656465): guanine nucleotide-binding protein G(o) subunit alpha [K04534]
- Gbeta13F (410497): guanine nucleotide-binding protein G(I)/G(S)/G(T) subunit beta-1 [K04536]
- Gbeta5 (409113): guanine nucleotide-binding protein subunit beta-5 [K04539]
- Ggamma30A (725453): guanine nucleotide-binding protein subunit gamma-e [K04547]
- Dh44-R1 (413829): diuretic hormone receptor isoform X1 [K04578]
- 726535: secretin receptor [K04585]
- 726953: secretin receptor isoform X1 [K04585]
- Galphai (411704): guanine nucleotide-binding protein G(i) subunit alpha [K04630]
- Galphas (411011): guanine nucleotide-binding protein G(s) subunit alpha [K04632]
- Galphaq (550818): G protein alpha q subunit isoform X5 [K04634]
- sax (725711): activin receptor type-1 isoform X1 [K04675; EC 2.7.11.30]
- Mad (409301): protein mothers against dpp [K04676]
- Src64B (413464): tyrosine-protein kinase Src64B isoform X1 [K05704; EC 2.7.10.2]
- Plc21C (408791): 1-phosphatidylinositol 4 [K05858; EC 3.1.4.11]
- 408996: 1-phosphatidylinositol 4 [K05858; EC 3.1.4.11]
- 724471: 1-phosphatidylinositol 4 [K05858; EC 3.1.4.11]
- AdipoR (550659): adiponectin receptor [K07297]
- Lkb1 (551198): serine/threonine-protein kinase STK11 isoform X2 [K07298; EC 2.7.11.1]
- 100576901: cGMP-dependent protein kinase 1 [K07376; EC 2.7.11.12]
- for (406092): cGMP-dependent protein kinase foraging [K07376; EC 2.7.11.12]
- 551714: cGMP-dependent protein kinase [K07376; EC 2.7.11.12]
- Adcy2 (552216): adenylate cyclase type 2 [K08042; EC 4.6.1.1]
- Ac3 (408363): adenylate cyclase 3 [K08043; EC 4.6.1.1]
- 726514: adenylate cyclase type 6 isoform X3 [K08045; EC 4.6.1.1]
- Adcy8 (726262): adenylate cyclase type 8-like [K08048; EC 4.6.1.1]
- Ac13E (552535): adenylate cyclase type 9 [K08049; EC 4.6.1.1]
- kar (413906): monocarboxylate transporter 10 isoform X1 [K08187]
- Stat92E (413742): signal transducer and activator of transcription 5B [K11224]
- 724571: atrial natriuretic peptide receptor 1 isoform X1 [K12323; EC 4.6.1.2]
- 726069: atrial natriuretic peptide receptor 1 isoform X4 [K12323; EC 4.6.1.2]
- Nos (503861): nitric oxide synthase [K13240; EC 1.14.13.39]
- tkv (408442): bone morphogenetic protein receptor type-1B isoform X2 [K13578; EC 2.7.11.30]
- chico (408438): insulin receptor substrate 1-B isoform X1 [K16172]
